(R)-pantothenate biosynthesis in Qipengyuania marisflavi

Class: Cofactor biosynthesis. Proteins placed by automatic annotation (unreviewed entries).

Sub-pathway: (R)-pantoate from 3-methyl-2-oxobutanoate
Step 1 of 2: 3-methyl-2-oxobutanoate hydroxymethyltransferase (EC 2.1.2.11). Genes: panB (FEV51_00770, A0A5S3Q0B3)
  (6R)-5,10-methylene-5,6,7,8-tetrahydrofolate + 3-methyl-2-oxobutanoate + H2O = 2-dehydropantoate + (6S)-5,6,7,8-tetrahydrofolate [RHEA:11824]

Sub-pathway: (R)-pantothenate from (R)-pantoate and beta-alanine
Step 1 of 1: pantoate--beta-alanine ligase (AMP-forming) (EC 6.3.2.1). Genes: panC (FEV51_07355, A0A5S3P7A8)
  (R)-pantoate + beta-alanine + ATP = (R)-pantothenate + AMP + diphosphate + H(+) [RHEA:10912]
